Pathway: Quorum sensing - Phenylobacterium sp. NIBR 498073
KEGG pathway phey02024
Organism: Phenylobacterium sp. NIBR 498073 (Prokaryotes > Bacteria > Alphaproteobacteria > Phenylobacterium)
Derived from the reference map by orthology, which does not show that the pathway is active here.
Only part of this genome's gene assignments is listed here.
Class: Cellular Processes > Cellular community - prokaryotes

Genes:
  trpE (O4N75_13010): anthranilate synthase component I [K01657; EC 4.1.3.27]
  secA (O4N75_17830): preprotein translocase subunit SecA [K03070; EC 7.4.2.8]
  secB (O4N75_00405): preprotein translocase subunit SecB [K03071]
  secE (O4N75_14690): preprotein translocase subunit SecE [K03073]
  secG (O4N75_12985): preprotein translocase subunit SecG [K03075]
  secY (O4N75_14480): preprotein translocase subunit SecY [K03076]
  ffh (O4N75_01695): signal recognition particle subunit SRP54 [K03106; EC 3.6.5.4]
  ftsY (O4N75_21065): fused signal recognition particle receptor [K03110]
  yajC (O4N75_10465): preprotein translocase subunit YajC [K03210]
  yidC (O4N75_03555): YidC/Oxa1 family membrane protein insertase [K03217]
  hfq (O4N75_12845): host factor-I protein [K03666]
  oppB (O4N75_06475): oligopeptide transport system permease protein [K15581]
  O4N75_06480: ABC transporter permease subunit [K15582]
  O4N75_07695: efflux transporter outer membrane subunit [K18139]
  O4N75_13845: efflux transporter outer membrane subunit [K18139]
